Translation factors in Mariniblastus fucicola FC18

Genome GCF_008087665.1 (Planctomycetota); 12 of 21 orthologous groups present.

- SUI1, Translation initiation factor 1 (eIF-1/SUI1) (COG0023): MFFC18_RS20390 (WP_084417022.1, 115 aa)
- TufA, Translation elongation factor EF-Tu, a GTPase (COG0050): MFFC18_RS18550 (WP_075082429.1, 398 aa)
- Pth, Peptidyl-tRNA hydrolase (COG0193; EC 3.1.1.29): MFFC18_RS11115 (WP_075086552.1, 216 aa)
- PrfA, Protein chain release factor RF1 (COG0216): MFFC18_RS04805 (WP_075081824.1, 355 aa)
- Efp, Translation elongation factor P (EF-P)/translation initiation factor 5A (eIF-5A) (COG0231): MFFC18_RS15820 (WP_238381150.1, 188 aa)
- Tsf, Translation elongation factor EF-Ts (COG0264): MFFC18_RS12520 (WP_075084272.1, 323 aa)
- InfC, Translation initiation factor IF-3 (COG0290): MFFC18_RS01885 (WP_075084839.1, 178 aa)
- InfA, Translation initiation factor IF-1 (COG0361): MFFC18_RS01510 (WP_075084909.1, 72 aa)
- FusA, Translation elongation factor EF-G, a GTPase (COG0480): MFFC18_RS11855 (WP_075084590.1, 701 aa), MFFC18_RS18740 (WP_075082398.1, 693 aa)
- InfB, Translation initiation factor IF-2, a GTPase (COG0532): MFFC18_RS00795 (WP_075082651.1, 990 aa)
- PrfB, Protein chain release factor PrfB (COG1186): MFFC18_RS15795 (WP_075082048.1, 140 aa), MFFC18_RS19075 (WP_210421377.1, 184 aa), MFFC18_RS24665 (WP_075085895.1, 371 aa)
- SelB, Selenocysteine-specific translation elongation factor SelB (COG3276): MFFC18_RS14190 (WP_157665229.1, 637 aa)
Not found in this genome: SUI2 (COG1093), GCD2 (COG1184), eRF1 (COG1503), GCD7 (COG1601), TIF6 (COG1976), EFB1 (COG2092), PrfC (COG4108), TEF1 (COG5256), GCD11 (COG5257)
